Lanosterol biosynthesis in Rhizophagus irregularis DAOM 181602=DAOM 197198

Class: Terpene metabolism. Proteins placed by automatic annotation (unreviewed entries).

Sub-pathway: lanosterol from farnesyl diphosphate
Step 1 of 3: squalene synthase (EC 2.5.1.21). Genes: GLOIN_2v1784198 (U9T4T3)
  2 (2E,6E)-farnesyl diphosphate + NADH + H(+) = squalene + 2 diphosphate + NAD(+) [RHEA:32299]
  2 (2E,6E)-farnesyl diphosphate + NADPH + H(+) = squalene + 2 diphosphate + NADP(+) [RHEA:32295]
Step 2 of 3: squalene monooxygenase (EC 1.14.14.17). Genes: GLOIN_2v1510647 (A0A2H5TLF1)
  squalene + reduced [NADPH--hemoprotein reductase] + O2 = (S)-2,3-epoxysqualene + oxidized [NADPH--hemoprotein reductase] + H2O + H(+) [RHEA:25282]
